Nrxn1
Organism: Mus musculus (translated from human by orthology)
Identifier: P0DI97
Protein name: Neurexin-1-beta

Regulation collected from pathway and interaction resources:
1. Nlgn1 (Neuroligin-1) activates Nrxn1 [BioGRID, CellPhoneDB, CellTalkDB, EMBRACE, Fantom5, HINT, HPMR, HPRD, ICELLNET, Ramilowski2015, SIGNOR, STRING, Wang, connectomeDB2020, iTALK; PMID 14522992, 8576240, 12796785, 22750515, 145, 18923512]
2. Nlgn3 activates Nrxn1 [CellPhoneDB, CellTalkDB, Fantom5, HPMR, HPRD, Ramilowski2015, SIGNOR, STRING, Wang, connectomeDB2020, iTALK; PMID 8576240, 9325340, 933, 18923512]
3. Nlgn2 (Neuroligin-2) activates Nrxn1 [CellPhoneDB, CellTalkDB, EMBRACE, Fantom5, HPMR, HPRD, Ramilowski2015, SIGNOR, Wang, connectomeDB2020, iTALK; PMID 85762408576240, 8576240, 18923512]
4. Nxph1 (Neurexophilin-1) activates Nrxn1 [CellTalkDB, EMBRACE, Fantom5, HPMR, HPRD, Ramilowski2015, SIGNOR, Wang, connectomeDB2020, iTALK; PMID 8699246, 9856994]
5. Nxph3 (Neurexophilin-3) activates Nrxn1 [CellTalkDB, EMBRACE, Fantom5, HPMR, HPRD, Ramilowski2015, Wang, connectomeDB2020, iTALK; PMID 98569949856994, 9856994]
6. Apba1 (Amyloid-beta A4 precursor protein-binding family A member 1) activates Nrxn1 [HPRD, SIGNOR; PMID 11036064]
7. Apba2 (Amyloid-beta A4 precursor protein-binding family A member 2) activates Nrxn1 [HPRD, SIGNOR; PMID 11036064]
8. Khdrbs1 (KH domain-containing, RNA-binding, signal transduction-associated protein 1) activates Nrxn1 [SIGNOR; PMID 22196734]
9. Nxph2 (Neurexophilin-2) acts on Nrxn1 [CellTalkDB, Cellinker, EMBRACE, Fantom5, HPRD, Ramilowski2015, connectomeDB2020, iTALK; PMID 8699246]
10. Rph3a (Rabphilin-3A) acts on Nrxn1 [CellTalkDB, Cellinker, EMBRACE, Fantom5, HPRD, Ramilowski2015, connectomeDB2020, iTALK; PMID 8901523]
11. Stxbp1 (Syntaxin-binding protein 1) activates Nrxn1 [SIGNOR; PMID 11036064]
12. Sytl3 (Synaptotagmin-like protein 3) acts on Nrxn1 [CellTalkDB, Cellinker, EMBRACE, Fantom5, HPRD, Ramilowski2015, iTALK; PMID 11243866]
13. Ash1l (Histone-lysine N-methyltransferase ASH1L) represses transcription of Nrxn1 [SIGNOR; PMID 27229316]
14. Tcf4 induces transcription of Nrxn1 [ReMap, SIGNOR, TRRUST, DoRothEA confidence A; PMID 22777675]
15. Binding partners, no direction known: Pdzd2 [HPRD, SPIKE; PMID 12421765, 17145710]; Sipa1l1 [HPRD, SPIKE; PMID 12421765, 17145710]